Organism: Caballeronia ptereochthonis. Proteins placed by automatic annotation (unreviewed entries).

Sub-pathway: 7,8-dihydrofolate from 2-amino-4-hydroxy-6-hydroxymethyl-7,8-dihydropteridine diphosphate and 4-aminobenzoate
Step 1 of 2: dihydropteroate synthase (EC 2.5.1.15). Genes: AWB83_00292 (A0A157Z896)
  (7,8-dihydropterin-6-yl)methyl diphosphate + 4-aminobenzoate = 7,8-dihydropteroate + diphosphate [RHEA:19949]
Step 2 of 2: tetrahydrofolate synthase (EC 6.3.2.17); dihydrofolate synthase (EC 6.3.2.12). Genes: AWB83_06649 (A0A158E7A0)
  (6S)-5,6,7,8-tetrahydrofolyl-(gamma-L-Glu)(n) + L-glutamate + ATP = (6S)-5,6,7,8-tetrahydrofolyl-(gamma-L-Glu)(n+1) + ADP + phosphate + H(+) [RHEA:10580]
  7,8-dihydropteroate + L-glutamate + ATP = 7,8-dihydrofolate + ADP + phosphate + H(+) [RHEA:23584]
  (6R)-5,10-methylenetetrahydrofolyl-(gamma-L-Glu)(n) + L-glutamate + ATP = (6R)-5,10-methylenetetrahydrofolyl-(gamma-L-Glu)(n+1) + ADP + phosphate + H(+) [RHEA:51912]
  10-formyltetrahydrofolyl-(gamma-L-Glu)(n) + L-glutamate + ATP = 10-formyltetrahydrofolyl-(gamma-L-Glu)(n+1) + ADP + phosphate + H(+) [RHEA:51904]

Sub-pathway: 5,6,7,8-tetrahydrofolate from 7,8-dihydrofolate
Step 1 of 1: dihydrofolate reductase (EC 1.5.1.3). Genes: AWB83_06864 (A0A158E9Z4)
  (6S)-5,6,7,8-tetrahydrofolate + NADP(+) = 7,8-dihydrofolate + NADPH + H(+) [RHEA:15009]

Not placed at a step:
Other members. Genes: AWB83_03424 (A0A158BLM9)

Pathway: tetrahydrofolate biosynthesis (cofactor biosynthesis) in Caballeronia ptereochthonis.
